One subsystem of Gut microbiome atlas model msp_1469, a genome-scale metabolic model of unclassified Oscillibacter (metagenomic species pangenome msp_1469): 8 reactions.
The model file names no subsystems; reactions are grouped by the subsystem or pathway that their identifiers have in BiGG, VMH, KEGG or MetaCyc, so a group may be only a fragment of its pathway.

reaction | equation | compartment | EC | gene rule | PMID
ATP:4-amino-5-hydroxymethyl-2-methylpyrimidine 5-phosphotransferase | ATP + Toxopyrimidine -> ADP + 4-Amino-5-phosphomethyl-2-methylpyrimidine | cytosol | 2.7.1.49 | - | -
ATP:4-amino-2-methyl-5-phosphomethylpyrimidine phosphotransferase | ATP + 4-Amino-5-phosphomethyl-2-methylpyrimidine <-> ADP + 4-Amino-2-methyl-5-diphosphomethylpyrimidine | cytosol | 2.7.4.7 | - | -
2-Methyl-4-amino-5-hydroxymethylpyrimidine-diphosphate:4-methyl-5- | H+ + 4-Methyl-5--2-phosphoethyl-thiazole + 4-Amino-2-methyl-5-diphosphomethylpyrimidine <-> PPi + Thiamine phosphate | cytosol | 2.5.1.3 | - | -
thiamin phosphatase, extracellular | H2O + Thiamine phosphate -> Phosphate + H+ + Thiamin | cytosol | 3.1.3.-, 3.1.3.2 | - | -
ATP:thiamin pyrophosphotransferase | ATP + Thiamin -> AMP + TPP | cytosol | 2.7.6.2 | - | -
Thiamin diphosphate phosphohydrolase | H2O + TPP -> Phosphate + H+ + Thiamine phosphate | cytosol | 3.6.1.15 | - | -
1-Deoxy-D-xylulose-5-phosphate pyruvate-lyase (carboxylating) | Pyruvate + H+ + Glyceraldehyde3-phosphate -> CO2 + 1-deoxy-D-xylulose5-phosphate | cytosol | 2.2.1.7 | - | -
L-cysteine:[ThiI] sulfurtransferase | L-Cysteine + C15811 <-> L-Alanine + C15812 | cytosol | 2.8.1.7 | - | -

Subsystem: Thiamine metabolism